Proteasome - Zootermopsis nevadensis (dampwood termite)
KEGG pathway zne03050
Organism: Zootermopsis nevadensis (dampwood termite) (Eukaryotes > Animals > Insects > other Insecta)
Projected from a reference pathway through KEGG orthologs, so not all of it need apply to this organism.
Class: Genetic Information Processing > Folding, sorting and degradation

The proteasome is a protein-destroying apparatus involved in many essential cellular functions, such as regulation of cell cycle, cell differentiation, signal transduction pathways, antigen processing for appropriate immune responses, stress signaling, inflammatory responses, and apoptosis. It is capable of degrading a variety of cellular proteins in a rapid and timely fashion and most substrate proteins are modified by ubiquitin before their degradation by the proteasome. The proteasome is a large protein complex consisting of a proteolytic core called the 20S particle and ancillary factors that regulate its activity in various ways. The most common form is the 26S proteasome containing one 20S core particle and two 19S regulatory particles that enable the proteasome to degrade ubiquitinated proteins by an ATP-dependent mechanism. Another form is the immunoproteasome containing two 11S regulatory particles, PA28 alpha and PA28 beta, which are induced by interferon gamma under the conditions of intensified immune response. Other regulatory particles include PA28 gamma and PA200. Although PA28 gamma also belongs to a family of activators of the 20S proteasome, it is localized within the nucleus and forms a homoheptamer. PA28 gamma has been implicated in the regulation of cell cycle progression and apoptosis. PA200 has been identified as a large nuclear protein that stimulates proteasomal hydrolysis of peptides.

Genes:
  Rpn3 (110837515): probable 26S proteasome non-ATPase regulatory subunit 3 [K03033]
  110840004: 26S proteasome non-ATPase regulatory subunit 9 [K06693]
  Rpn5 (110830288): 26S proteasome non-ATPase regulatory subunit 12 [K03035]
  Rpn6 (110836265): 26S proteasome non-ATPase regulatory subunit 11 [K03036]
  Rpn7 (110827623): 26S proteasome non-ATPase regulatory subunit 6 [K03037]
  Rpn8 (110831650): 26S proteasome non-ATPase regulatory subunit 7 [K03038]
  Rpn9 (110833778): 26S proteasome non-ATPase regulatory subunit 13 [K03039]
  Rpn11 (110830317): 26S proteasome non-ATPase regulatory subunit 14 [K03030]
  Rpn12 (110835212): 26S proteasome non-ATPase regulatory subunit 8 [K03031]
  Rpn10 (110829669): 26S proteasome non-ATPase regulatory subunit 4 isoform X1 [K03029]
  Rpn1 (110834936): 26S proteasome non-ATPase regulatory subunit 2 isoform X1 [K03028]
  Rpn2 (110831013): 26S proteasome non-ATPase regulatory subunit 1 [K03032]
  110839898: 26S proteasome non-ATPase regulatory subunit 1-like [K03032]
  Rpn13 (110835441): proteasomal ubiquitin receptor ADRM1-B [K06691]
  Rpt1 (110829296): 26S proteasome regulatory subunit 7 [K03061]
  Rpt2 (110829790): 26S proteasome regulatory subunit 4 [K03062]
  Rpt6 (110828510): 26S proteasome regulatory subunit 8 [K03066]
  Rpt4 (110835498): 26S proteasome regulatory subunit 10B [K03064]
  Rpt5 (110828204): 26S proteasome regulatory subunit 6A [K03065]
  Rpt3 (110830576): 26S proteasome regulatory subunit 6B [K03063]
  REG (110839007): proteasome activator complex subunit 3 isoform X1 [K06698]
  110837866: proteasome activator complex subunit 4B-like isoform X1 [K06699]
  110834335: proteasome subunit alpha type-6-like [K02730; EC 3.4.25.1]
  Prosalpha2 (110840301): proteasome subunit alpha type-2 [K02726; EC 3.4.25.1]
  Prosalpha3 (110840554): proteasome subunit alpha type-4 [K02728; EC 3.4.25.1]
  110830040: proteasome subunit alpha type-7 [K02731; EC 3.4.25.1]
  Prosalpha5 (110840796): proteasome subunit alpha type-5 [K02729; EC 3.4.25.1]
  Prosalpha6 (110826834): proteasome subunit alpha type-1 isoform X1 [K02725; EC 3.4.25.1]
  Prosalpha7 (110840393): LOW QUALITY PROTEIN: proteasome subunit alpha type-3 [K02727; EC 3.4.25.1]
  Prosbeta1 (110830603): proteasome subunit beta type-6 [K02738; EC 3.4.25.1]
  Prosbeta2 (110831086): proteasome subunit beta type-7 [K02739; EC 3.4.25.1]
  Prosbeta3 (110832135): proteasome subunit beta type-3 [K02735; EC 3.4.25.1]
  Prosbeta4 (110832371): proteasome subunit beta type-2-like [K02734; EC 3.4.25.1]
  Prosbeta5 (110827088): proteasome subunit beta type-5 [K02737; EC 3.4.25.1]
  Prosbeta6 (110840787): proteasome subunit beta type-1 [K02732; EC 3.4.25.1]
  Prosbeta7 (110836148): proteasome subunit beta type-4 [K02736; EC 3.4.25.1]
  110827888: proteasome inhibitor PI31 subunit [K06700]
  Pomp (110834302): proteasome maturation protein [K11599]
